GMP biosynthesis via salvage pathway in Shimia gijangensis

Class: Purine metabolism. Proteins placed by automatic annotation (unreviewed entries).

Sub-pathway: GMP from guanine
Step 1 of 1: hypoxanthine phosphoribosyltransferase (EC 2.4.2.8); xanthine phosphoribosyltransferase (EC 2.4.2.22). Genes: gpt (SAMN05444000_103297, A0A1M6EU32)
  IMP + diphosphate = hypoxanthine + 5-phospho-alpha-D-ribose 1-diphosphate [RHEA:17973]
  GMP + diphosphate = guanine + 5-phospho-alpha-D-ribose 1-diphosphate [RHEA:25424]
  XMP + diphosphate = xanthine + 5-phospho-alpha-D-ribose 1-diphosphate [RHEA:10800]
